# Rheumatoid arthritis - Cebus imitator (Panamanian white-faced capuchin)
KEGG pathway cimi05323
Organism: Cebus imitator (Panamanian white-faced capuchin) (Eukaryotes > Animals > Mammals > Primates)
The steps and any description are KEGG's general ones. This genome's genes are matched to them by orthology.
Class: Human Diseases > Immune disease

Rheumatoid arthritis (RA) is a chronic autoimmune joint disease where persistent inflammation affects bone remodeling leading to progressive bone destruction. In RA, abnormal activation of the immune system elevates pro-inflammatory cytokines and chemokines levels, which can promote synovial angiogenesis and leukocyte infiltration. The synovium forms a hyperplastic pannus with infiltrated macrophage-like and fibroblast-like synoviocytes and invades joints by secreting proteinases and inducing osteoclast differentiation.

Interactions and regulation (reference wiring, genes placed by orthology)
CD80/CD86 activates CD28 and CTLA4.
VEGFA activates FLT1.
ANGPT1 binds TEK.
108299883 [MHC2] group (108299883 [MHC2], 108300065 [MHC2], 108300066 [MHC2], 108300070 [MHC2], 108300073 [MHC2], 108300075 [MHC2], 108300083 [MHC2], 108300084 [MHC2], 108300085 [MHC2], 108300086 [MHC2], 108300087 [MHC2], 108300090 [MHC2], 108300091 [MHC2], 108300093 [MHC2], 119470189 [MHC2]) activates 108291083 [TRBV]/108291134 [TRBV]/108291137 [TRBV].
ITGAL/ITGB2 binds ICAM1.
TLR4/108282777 [TLR2] indirectly activates JUN/FOS.
TNFSF11 activates TNFRSF11A.

Genes
CTSL (108316997): procathepsin L isoform X1 [K01365; EC 3.4.22.15]
CTSK (108316465): cathepsin K [K01371; EC 3.4.22.38]
MMP1 (108315434): interstitial collagenase [K01388; EC 3.4.24.7]
MMP3 (108315431): stromelysin-1 [K01394; EC 3.4.24.17]
ATP6V1H (108306704): V-type proton ATPase subunit H isoform X1 [K02144]
ATP6V1A (108317406): V-type proton ATPase catalytic subunit A [K02145; EC 7.1.2.2]
ATP6V0D2 (108299485): V-type proton ATPase subunit d 2 [K02146]
ATP6V0D1 (108311748): V-type proton ATPase subunit d 1 [K02146]
108285879: LOW QUALITY PROTEIN: V-type proton ATPase subunit B, brain isoform-like [K02147]
ATP6V1B1 (108299631): V-type proton ATPase subunit B, kidney isoform isoform X2 [K02147]
ATP6V1B2 (108312016): V-type proton ATPase subunit B, brain isoform [K02147]
ATP6V1C2 (108302163): V-type proton ATPase subunit C 2 isoform X1 [K02148]
ATP6V1C1 (108304661): V-type proton ATPase subunit C 1 [K02148]
ATP6V1D (108284134): V-type proton ATPase subunit D [K02149]
108289712: V-type H+-transporting ATPase subunit E [K02150]
ATP6V1E2 (108292087): V-type proton ATPase subunit E 2 [K02150]
ATP6V1E1 (108294865): V-type proton ATPase subunit E 1 [K02150]
ATP6V1F (108318474): V-type proton ATPase subunit F [K02151]
ATP6V1G3 (108287566): V-type proton ATPase subunit G 3 [K02152]
ATP6V1G2 (108299860): V-type proton ATPase subunit G 2 isoform X1 [K02152]
ATP6V1G1 (108305590): V-type proton ATPase subunit G 1 [K02152]
108288290: V-type H+-transporting ATPase subunit e [K02153]
108290299: V-type H+-transporting ATPase subunit e [K02153]
108298133: V-type H+-transporting ATPase subunit e [K02153]
ATP6V0A4 (108286441): V-type proton ATPase 116 kDa subunit a [K02154]
ATP6V0A1 (108289768): V-type proton ATPase 116 kDa subunit a1 [K02154]
TCIRG1 (108310171): V-type proton ATPase 116 kDa subunit a3 isoform X1 [K02154]
ATP6V0A2 (108315197): V-type proton ATPase 116 kDa subunit a2 isoform X1 [K02154]
ATP6V0C (108291022): V-type proton ATPase 16 kDa proteolipid subunit [K02155]
TNF (108299857): tumor necrosis factor [K03156]
LTB (108299856): lymphotoxin-beta isoform X1 [K03157]
ATP6V0B (108312715): V-type proton ATPase 21 kDa proteolipid subunit isoform X1 [K03661]
ATP6AP1 (108298084): V-type proton ATPase subunit S1 [K03662]
FOS (108304440): proto-oncogene c-Fos [K04379]
IL1A (108318635): interleukin-1 alpha [K04383]
JUN (108314896): transcription factor AP-1 [K04448]
IL1B (108318634): interleukin-1 beta [K04519]
IFNG (108291791): interferon gamma [K04687]
FLT1 (108310455): vascular endothelial growth factor receptor 1 isoform X1 [K05096; EC 2.7.10.1]
TEK (108289419): LOW QUALITY PROTEIN: angiopoietin-1 receptor [K05121; EC 2.7.10.1]
TNFRSF11A (108304596): tumor necrosis factor receptor superfamily member 11A [K05147]
PTH (108302239): parathyroid hormone [K05261]
IL6 (108303199): interleukin-6 isoform X1 [K05405]
CCL3L3 (108312132): C-C motif chemokine 3-like 1 [K05408]
CD80 (108296447): CD80 antigen [K05412]
CD86 (108288944): T-lymphocyte activation antigen CD86 isoform X1 [K05413]
IL11 (108316631): interleukin-11 [K05417]
IL23A (108309777): interleukin-23 subunit alpha [K05426]
CSF2 (108307021): granulocyte-macrophage colony-stimulating factor [K05427]
IL15 (108308514): interleukin-15 isoform X1 [K05433]
VEGFA (108317142): vascular endothelial growth factor A isoform X1 [K05448]
CSF1 (108283129): macrophage colony-stimulating factor 1 [K05453]
ANGPT1 (108304688): angiopoietin-1 isoform X1 [K05465]
TNFSF11 (108309685): tumor necrosis factor ligand superfamily member 11 [K05473]
TNFSF13 (108306567): tumor necrosis factor ligand superfamily member 13 isoform X1 [K05475]
TNFSF13B (108284822): tumor necrosis factor ligand superfamily member 13B [K05476]
IL18 (108300504): interleukin-18 [K05482]
IL17A (108282698): interleukin-17A [K05489]
108292194: C-X-C motif chemokine 2 [K05505]
108292198: C-X-C motif chemokine 2-like [K05505]
CXCL5 (108292196): C-X-C motif chemokine 5 [K05506]
108292200: C-X-C motif chemokine 6-like [K05506]
ITGAL (108293872): LOW QUALITY PROTEIN: integrin alpha-L [K05718]
ITGB2 (108311252): integrin beta-2 [K06464]
CD28 (108310125): CD28 antigen [K06470]
ICAM1 (108283590): intercellular adhesion molecule 1 [K06490]
CTLA4 (108310126): cytotoxic T-lymphocyte-associated protein 4 [K06538]
108299883: LOW QUALITY PROTEIN: HLA class II histocompatibility antigen, DQ beta 2 chain-like [K06752]
108300065: HLA class II histocompatibility antigen, DP beta 1 chain isoform X1 [K06752]
108300066: HLA class II histocompatibility antigen, DP alpha 1 chain [K06752]
108300070: HLA class II histocompatibility antigen, DO alpha chain [K06752]
108300073: HLA class II histocompatibility antigen, DM alpha chain [K06752]
108300075: HLA class II histocompatibility antigen, DM beta chain [K06752]
108300083: HLA class II histocompatibility antigen, DQ beta 1 chain isoform X1 [K06752]
108300084: HLA class II histocompatibility antigen, DQ beta 1 chain-like isoform X1 [K06752]
108300085: HLA class II histocompatibility antigen, DQ alpha 2 chain [K06752]
108300086: HLA class II histocompatibility antigen, DQ alpha 1 chain [K06752]
108300087: HLA class II histocompatibility antigen, DQ alpha 2 chain-like [K06752]
108300090: HLA class II histocompatibility antigen, DR beta 3 chain isoform X1 [K06752]
108300091: HLA class II histocompatibility antigen, DRB1 beta chain [K06752]
108300093: HLA class II histocompatibility antigen, DR alpha chain [K06752]
119470189: HLA class II histocompatibility antigen, DO beta chain isoform X1 [K06752]
CXCL8 (108292201): interleukin-8 [K10030]
CXCL12 (108293223): stromal cell-derived factor 1 isoform X1 [K10031]
108282777: toll-like receptor 2 [K10159]
TLR4 (108286470): toll-like receptor 4 isoform X1 [K10160]
108291083: T-cell receptor beta chain V region [K10785]
108291134: T-cell receptor beta chain V region [K10785]
108291137: T-cell receptor beta chain V region [K10785]
CCL5 (108308410): C-C motif chemokine 5 [K12499]
TGFB1 (108285710): transforming growth factor beta-1 proprotein [K13375]
TGFB2 (108302657): transforming growth factor beta-2 proprotein isoform X1 [K13376]
TGFB3 (108304431): transforming growth factor beta-3 proprotein isoform X1 [K13377]
ACP5 (108281975): tartrate-resistant acid phosphatase type 5 [K14379; EC 3.1.3.2]
CCL2 (108308445): C-C motif chemokine 2 [K14624]
CCL20 (108304788): C-C motif chemokine 20 isoform X1 [K14625]
